EMBL GEMs Roseospirillum parvum 930I: Lipids
Organism: Roseospirillum parvum 930I
5 reactions and 3 genes.
The model file names no subsystems; reactions are grouped by the subsystem or pathway that their identifiers have in BiGG, VMH, KEGG or MetaCyc, so a group may be only a fragment of its pathway.

1. Acetyl CoA C acyltransferase  decanoyl CoA (ACACT5r_1), EC 2.3.1.16
   Acetyl-CoA + Decanoyl CoA ⇌ 3-Oxododecanoyl-CoA + CoA  (cytosol)
   Genes: WP_092616714.1

2. Acetyl CoA C acyltransferase  dodecanoyl CoA (ACACT6r_1)
   Acetyl-CoA + Dodecanoyl CoA n C120CoA ⇌ 3-Oxotetradecanoyl-CoA + CoA  (cytosol)
   Genes: WP_092616714.1

3. Acyl CoA dehydrogenase  2 methylbutnoyl CoA (ACOAD20), EC 1.3.99.2
   O2 + 2 2-Methylbutanoyl-CoA → 2 H2O + 2 Trans-2-Methylbut-2-enoyl-CoA  (cytosol)
   Genes: WP_092616542.1 or WP_092616973.1

4. Acyl CoA dehydrogenase  decanoyl CoA (ACOAD4_1), EC 1.1.1, 1.3.99.3
   NAD+ + Decanoyl CoA ⇌ Trans-Dec-2-enoyl-CoA + H+ + NADH  (cytosol)
   Genes: WP_092616973.1

5. Acyl CoA dehydrogenase  dodecanoyl CoA (ACOAD5_1)
   NAD+ + Dodecanoyl CoA n C120CoA ⇌ H+ + NADH + Trans Dodec 2 enoyl CoA  (cytosol)
   Genes: WP_092616973.1